AGORA2 Rubeoparvulum massiliense DSM 100479, a genome-scale metabolic model of Rubeoparvulum massiliense DSM 100479: subsystems with one or two reactions

1. 4-Hydroxy-L-threonine synthase, EC 4.2.3.1
   H2O + O-Phospho-4-hydroxy-L-threonine → 4-Hydroxy-L-threonine + phosphate  (cytosol)
   Genes: BN1691_RS09475
2. Pyridoxine biosynthesis glutamine amidotransferase, EC 2.4.2.-
   Glyceraldehyde 3-phosphate + L-glutamine + D-ribulose 5-phosphate(2-) → L-glutamate + 3 H2O + H+ + phosphate + Pyridoxal 5-phosphate  (cytosol)
   Genes: BN1691_RS00145 or (BN1691_RS00140 or BN1691_RS07835)
Subsystem: Vitamin B6 metabolism

1. D-Alanyl-D-alanine diffusion extracellular to periplasm
   D-Alanyl-D-alanine [extracellular space] ⇌ D-Alanyl-D-alanine [periplasm]
Subsystem: Transport, extracellular

1. biotin-carboxyl-carrier-protein:carbon-dioxide ligase (ADP-forming)
   Holocarboxylase (biotin covalent bound to Lys residue of apoC) + ATP + Bicarbonate → ADP + Carboxybiotin-carboxyl-carrier protein + H+ + phosphate  (cytosol)
   Genes: BN1691_RS10950 and BN1691_RS10945
Subsystem: Biotin metabolism

1. Glucose-1-Phosphate Thymidylyltransferase, EC 2.7.7.24
   dTTP + D-Glucose 1-phosphate + H+ → dTDP-glucose(2-) + Diphosphate  (cytosol)
2. DTDPglucose 4, 6-Dehydratase, EC 4.2.1.46
   dTDP-glucose(2-) → dTDP-4-dehydro-6-deoxy-alpha-D-glucose(2-) + H2O  (cytosol)
Subsystem: Nucleotide sugar metabolism

1. glutamyl-tRNA reductase, EC 1.2.1.70
   L-Glutamyl-tRNA(Glu) + H+ + NADPH → L-Glutamate 1-semialdehyde + NADP+ + tRNA (Glu)  (cytosol)
   Genes: BN1691_RS01660
2. Glutamyl-tRNA synthetase, EC 6.1.1.17
   ATP + L-glutamate + tRNA (Glu) → AMP + L-Glutamyl-tRNA(Glu) + Diphosphate  (cytosol)
   Genes: BN1691_RS04910 or BN1691_RS04910
Subsystem: tRNA Charging

1. GTP Cyclohydrolase I, EC 3.5.4.16
   GTP + H2O → 7,8-dihydroneopterin 3-triphosphate(4-) + Formate + H+  (cytosol)
   Genes: BN1691_RS11360
Subsystem: Tetrahydrobiopterin metabolism

1. Carboxylic Acid Dissociation, EC 4.2.1.1
   CO2 + H2O ⇌ H+ + Bicarbonate  (cytosol)
Subsystem: Miscellaneous

1. NADH:hydroxylamine oxidoreductase
   H2O + NAD+ + Ammonium ⇌ 2 H+ + Hydroxylamine + NADH  (cytosol)
   Genes: BN1691_RS03385
Subsystem: Nitrogen metabolism

1. isochorismatase, EC 3.3.2.1
   H2O + Isochorismate → 2,3-Dihydro-2,3-dihydroxybenzoate + Pyruvate  (cytosol)
   Genes: BN1691_RS14150
Subsystem: Biosynthesis of siderophore group nonribosomal peptides

1. AMP,sulfite:thioredoxin-disulfide oxidoreductase(adenosine-5-phosphosulfate-forming), EC 1.8.4.10
   H2O + Phosphoadenosine phosphosulfate + Reduced thioredoxin → AMP + 2 H+ + phosphate + Sulfite + Oxidized thioredoxin  (cytosol)
   Genes: BN1691_RS09730
2. Thioredoxin reductase (EC 1.8.1.9)
   H+ + NADPH + Oxidized thioredoxin ⇌ NADP+ + Reduced thioredoxin  (cytosol)
   Genes: BN1691_RS05525 or BN1691_RS03660 or BN1691_RS02430 or BN1691_RS06065 or BN1691_RS00180 or BN1691_RS05570
Subsystem: Sulfur metabolism

1. Inorganic Diphosphatase, EC 3.6.1.1
   H2O + Diphosphate → H+ + 2 phosphate  (cytosol)
   Genes: BN1691_RS09590
Subsystem: Oxidative phosphorylation

1. (2R)-O-phospho-3-sulfolactate sulfo-lyase, EC 4.4.1.19
   (2R)-O-phospho-3-sulfolactic acid ⇌ H+ + Phosphoenolpyruvate + Sulfite  (cytosol)
   Genes: BN1691_RS11005
Subsystem: Methane metabolism

1. RE1944, EC 2.3.1.65
   ATP + Lipoate ⇌ lipoyl-AMP(1-) + Diphosphate  (cytosol)
   Genes: BN1691_RS06445
Subsystem: Lipoate metabolism

1. Selenophosphate Synthase, EC 2.7.9.3
   ATP + H2O + Selenide → AMP + phosphate + Selenophosphate  (cytosol)
   Genes: BN1691_RS08895
Subsystem: Selenoamino acid metabolism

1. Superoxide Dismutase, EC 1.15.1.1
   2 H+ + 2 superoxide → Hydrogen peroxide + O2  (cytosol)
   Genes: BN1691_RS08255 or (BN1691_RS10325 or BN1691_RS00270)
2. hydrogen peroxide reductase (thioredoxin), EC 1.11.1.7
   Hydrogen peroxide + Reduced thioredoxin → 2 H2O + Oxidized thioredoxin  (cytosol)
   Genes: BN1691_RS02620 or BN1691_RS10315
Subsystem: ROS detoxification

1. Thiamin Pyrophosphokinase (Ec 2.7.6.2)
   ATP + Thiamin → AMP + H+ + Thiamine diphosphate  (cytosol)
   Genes: BN1691_RS12700
Subsystem: Thiamine metabolism

1. Peptide-methionine thioredoxin-disulfide S-oxidoreductase
   H2O + Peptide-L-methionine + Oxidized thioredoxin ⇌ Peptide-L-methionine (R)-S-oxide + Reduced thioredoxin  (cytosol)
   Genes: BN1691_RS02760
Subsystem: Others